Histophilus somni UOC-KLM-ATR-014
=================================

Carbohydrate-active enzymes of this genome, by CAZy family (locus or protein name [GenBank protein]).
Taxonomy ID: 731
Lineage: cellular organisms; Bacteria; Pseudomonadati; Pseudomonadota; Gammaproteobacteria; Pasteurellales; Pasteurellaceae; Histophilus
Glycoside Hydrolases (GH) in 13 proteins; GlycosylTransferases (GT) in 22 proteins; Carbohydrate Esterases (CE) in 2 proteins; Carbohydrate-Binding Modules (CBM) in 4 proteins

GH2 (1): FWK62_02725 (UidA) [QEH26557.1]
GH3 (2): FWK62_09740 [QEH27793.1]; FWK62_06860 (NagZ) [QEH27308.1]
GH23 (2): FWK62_04855 (MltF) [QEH26940.1]; FWK62_10130 (MltC) [QEH27865.1]
GH24 (1): FWK62_02095 [QEH26456.1]
GH29 (1): FWK62_08045 [QEH27503.1]
GH77 (1): FWK62_05420 (MalQ) [QEH27042.1]
GH102 (1): FWK62_07685 (MltA) [QEH27443.1]
GHnc (2): FWK62_03625 [QEH26720.1]; FWK62_09070 (MltG) [QEH27682.1]
GT2 (2): FWK62_00650 [QEH26196.1]; FWK62_07185 [QEH27370.1]
GT2+GT2 (1): FWK62_01610 [QEH26372.1]
GT5 (1): FWK62_05440 (GlgA) [QEH27046.1]
GT8 (2): FWK62_07190 (fragment) [QEH27371.1]; FWK62_07195 (fragment) [QEH27372.1]
GT9 (2): FWK62_09800 (RfaC) [QEH27805.1]; FWK62_09805 (WaaF) [QEH27806.1]
GT19 (1): FWK62_02245 (LpxB) [QEH26481.1]
GT25 (4): FWK62_04505 [QEH26877.1]; FWK62_07170 [QEH27367.1]; FWK62_07175 [QEH27368.1]; FWK62_07180 (fragment) [QEH27369.1]
GT28 (1): FWK62_08455 (MurG) [QEH27580.1]
GT30 (1): FWK62_09690 [QEH27783.1]
GT35 (1): FWK62_05445 [QEH27047.1]
GT51 (2): FWK62_05795 (MrcB) [QEH27115.1]; FWK62_06725 [QEH27283.1]
GT52 (1): FWK62_09945 [QEH27830.1]
GT119 (2): FWK62_08460 (FtsW) [QEH27581.1]; FWK62_01745 (RodA) [QEH26397.1]
GTnc (1): FWK62_07420 [QEH27408.1]
CE9 (1): FWK62_04710 (NagA) [QEH26915.1]
CE11 (1): FWK62_08425 (LpxC) [QEH27574.1]
CBM48+GH13 (2): FWK62_05430 (GlgX) [QEH27044.1]; FWK62_05425 (GlgB) [QEH27043.1]
CBM50 (1): FWK62_09140 [QEH27696.1]
CBM50+CBM50 (1): FWK62_04425 [QEH26862.1]